Protein translocation > chloroplast > thylakoid membrane SRP insertion system > stromal sorting factor (STIC2)
Quercus lobata, MapMan bin assignment (PLAZA 5.0)

Identifier: 23.1.7.2
Parent bin: Protein translocation > chloroplast > thylakoid membrane SRP insertion system

Genes assigned to this bin (2):
- QL02p018811
- LOC115977269 (nucleoid-associated protein At4g30620, chloroplastic-like)
